One subsystem of Gut microbiome atlas model msp_0850, a genome-scale metabolic model of unclassified Clostridiales 5 (metagenomic species pangenome msp_0850): 14 reactions.
The model file names no subsystems; reactions are grouped by the subsystem or pathway that their identifiers have in BiGG, VMH, KEGG or MetaCyc, so a group may be only a fragment of its pathway.

- H2O + Chitobiose → 2 N-Acetyl-D-glucosamine in the cytosol. Hexosaminidase (EC 3.2.1.52), no gene assigned.
- ATP + N-Acetyl-D-glucosamine → ADP + N-Acetyl-D-glucosamine 6-phosphate in the cytosol. ATP:N-acetyl-D-glucosamine 6-phosphotransferase (EC 2.7.1.59), no gene assigned.
- H2O + N-Acetyl-D-glucosamine 6-phosphate → Acetate + D-Glucosamine phosphate in the cytosol. N-Acetyl-D-glucosamine-6-phosphate amidohydrolase (EC 3.5.1.25), no gene assigned.
- D-Glucosamine1-phosphate ⇌ D-Glucosamine phosphate in the cytosol. D-Glucosamine 1-phosphate 1,6-phosphomutase (EC 5.4.2.10, 5.4.2.2), no gene assigned.
- H+ + N-Acetyl-D-glucosamine + Protein N-pros-phosphohistidine → N-Acetyl-D-glucosamine 6-phosphate + Protein histidine in the cytosol. Protein-N(pai)-phosphohistidine:sugar N(pai)-phosphotransferase (EC 2.7.1.69), no gene assigned.
- N-Acetylmuramate + Protein N-pros-phosphohistidine ⇌ Protein histidine + MurNAc 6-phosphate in the cytosol. Protein-N(pai)-phosphohistidine:sugar N(pai)-phosphotransferase (EC 2.7.1.69), no gene assigned.
- H2O + MurNAc 6-phosphate → D-Lactate + N-Acetyl-D-glucosamine 6-phosphate in the cytosol. N-acetylmuramate 6-phosphate hydrolase (EC 4.2.1.126), no gene assigned.
- Neu5Ac ⇌ Pyruvate + N-Acetyl-D-mannosamine in the cytosol. N-Acetylneuraminate pyruvate-lyase (EC 4.1.3.3), no gene assigned.
- ATP + GLUM → ADP + D-Glucosamine phosphate in the cytosol. ATP:D-glucosamine phosphotransferase (EC 2.7.1.1, 2.7.1.8), no gene assigned.
- Acetyl-CoA + D-Glucosamine1-phosphate → CoA + H+ + N-Acetyl-D-glucosamine1-phosphate in the cytosol. Acetyl-CoA:D-glucosamine-1-phosphate N-acetyltransferase (EC 2.3.1.157, 2.3.1.4), no gene assigned.
- UTP + N-Acetyl-D-glucosamine1-phosphate ⇌ PPi + UDP-N-acetylglucosamine in the cytosol. UTP:N-acetyl-alpha-D-glucosamine-1-phosphate uridylyltransferase (EC 2.7.7.23), no gene assigned.
- UDP-N-acetylglucosamine + Phosphoenolpyruvate ⇌ Phosphate + H+ + UDP-N-acetylglucosamine enolpyruvate in the cytosol. Phosphoenolpyruvate:UDP-N-acetyl-D-glucosamine (EC 2.5.1.7), no gene assigned.
- NADH + H+ + UDP-N-acetylglucosamine enolpyruvate → NAD + UDP-MurNAc in the cytosol. UDP-N-acetylmuramate:NADP+ oxidoreductase (EC 1.1.1.158), no gene assigned.
- NADPH + H+ + UDP-N-acetylglucosamine enolpyruvate → NADP + UDP-MurNAc in the cytosol. UDP-N-acetylmuramate:NADP+ oxidoreductase (EC 1.1.1.158), no gene assigned.

Subsystem: Amino sugar and nucleotide sugar metabolism